One subsystem of AGORA2 Porphyromonas somerae DSM 23386, a genome-scale metabolic model of Porphyromonas somerae DSM 23386, version 2.01: 28 reactions and 22 genes.
Reactions are grouped by the subsystem they have in other AGORA2 strains.

reaction | equation | compartment | EC | gene rule | PMID
4-amino-4-deoxychorismate synthase | chorismate + L-glutamine => 4-amino-4-deoxychorismate + L-glutamate | cytoplasm | 2.6.1.85 | 1122975.3.693_22.peg | -
4-aminobenzoate synthase | 4-amino-4-deoxychorismate => 4-Aminobenzoate + H+ + Pyruvate | cytoplasm | 4.1.3.38 | 1122975.3.peg.693 | -
dihydropteroate synthase | 2-Amino-4-hydroxy-6-hydroxymethyl-7,8-dihydropteridine + 4-Aminobenzoate => Dihydropteroate + H2O | cytoplasm | 2.5.1.15 | g.29662.CDS.566 | -
dihydrofolate synthase | ATP + Dihydropteroate + L-glutamate => ADP + 7,8-Dihydrofolate + H+ + phosphate | cytoplasm | 6.3.2.12 | 1122975.3.1300_11_19.peg | -
dihydrofolate reductase | 7,8-Dihydrofolate + NADP+ <=> Folate + NADPH | cytoplasm | 1.5.1.3 | g.29662.CDS.889 | -
Dihydrofolate Reductase | 7,8-Dihydrofolate + H+ + NADPH <=> NADP+ + 5,6,7,8-Tetrahydrofolate | cytoplasm | 1.5.1.3 | 1122975.3.34_12.peg | -
Folylpolyglutamate Synthetase | ATP + 4 L-glutamate + 5,6,7,8-Tetrahydrofolate => pentaglutamyl folate (THF) + ADP + 3 H2O + H+ + phosphate | cytoplasm | 6.3.2.17 | 1122975.3.peg.1300 | -
TetrahydrofolateL-glutamate gamma-ligase (ADP-forming) | ATP + L-glutamate + 5,6,7,8-Tetrahydrofolate => ADP + H+ + phosphate + Tetrahydrofolyl-[Glu](2) | cytoplasm | 6.3.2.17 | 1122975.3.1300_11_19.peg | -
Formate-Tetrahydrofolate Ligase | ATP + Formate + 5,6,7,8-Tetrahydrofolate => 10-Formyltetrahydrofolate + ADP + phosphate | cytoplasm | 6.3.2.17 | g.29662.CDS.1742 | -
Folylpolyglutamate Synthetase (10Fthf) | 10-Formyltetrahydrofolate + ATP + 4 L-glutamate => 10-formyltetrahydrofolate-[Glu](5) + ADP + 3 H2O + H+ + phosphate | cytoplasm | 6.3.2.17 | g.29662.CDS.1220 and g.29662.CDS.1220 | -
Methenyltetrahydrofolate Cyclohydrolase | H2O + 5,10-Methenyltetrahydrofolate <=> 10-Formyltetrahydrofolate + H+ | cytoplasm | 3.5.4.9 | g.29662.CDS.1742 or (g.29662.CDS.842 and g.29662.CDS.842) | -
Glutamate formiminotransferase (EC 2.1.2.5) @ Glutamate formyltransferase | 5-Formiminotetrahydrofolate + L-glutamate <=> N-Formimidoyl-L-glutamate + H+ + 5,6,7,8-Tetrahydrofolate | cytoplasm | 2.1.2.5 | g.29662.CDS.225 or g.29662.CDS.695 | -
Glycine Cleavage System | Glycine + NAD+ + 5,6,7,8-Tetrahydrofolate => CO2 + 5,10-Methylenetetrahydrofolate + NADH + Ammonium | cytoplasm | 2.1.2.10 | g.29662.CDS.21 | -
methylenetetrahydrofolate reductase NADPH2 | 5-Methyltetrahydrofolate + NADP+ <=> 2 H+ + 5,10-Methylenetetrahydrofolate + NADPH | cytoplasm | 1.5.1.20 | - | -
Methylenetetrahydrofolate Dehydrogenase (NADP) | 5,10-Methylenetetrahydrofolate + NADP+ <=> 5,10-Methenyltetrahydrofolate + NADPH | cytoplasm | 1.5.1.5 | g.29662.CDS.842 and g.29662.CDS.842 | -
aminomethyltransferase | 5-formyltetrahydrofolate(2-) + H+ <=> H2O + 5,10-Methenyltetrahydrofolate | cytoplasm | - | g.29662.CDS.21 | -
Formiminotetrahydrofolate Cyclodeaminase (Ec 4.3.1.4) | 5-Formiminotetrahydrofolate + 2 H+ <=> 5,10-Methenyltetrahydrofolate + Ammonium | cytoplasm | 3.2.1.18 | g.29662.CDS.24 | -
dihydropteroate synthase | 4-Aminobenzoate + 6-hydroxymethyl-dihydropterin pyrophosphate => Dihydropteroate + Diphosphate | cytoplasm | 2.5.1.15 | 1122975.3.peg.181 | -
dihydropteroate synthase | 2-Amino-4-hydroxy-6-hydroxymethyl-7,8-dihydropteridine diphosphate + 4-Aminobenzoate => Dihydropteroate + Diphosphate | cytoplasm | 2.5.1.15 | 1122975.3.181.peg | -
alkaline phosphatase (Dihydroneopterin) | 7,8-dihydroneopterin 3-triphosphate(4-) + 3 H2O => Dihydroneopterin + 2 H+ + 3 phosphate | cytoplasm | 3.1.3.1 | g.29662.CDS.181 or g.29662.CDS.655 | -
dihydroneopterin aldolase | Dihydroneopterin => 6-hydroxymethyl dihydropterin + glycolaldehyde | cytoplasm | 4.1.2.25 | - | -
6-hydroxymethyl-dihydropterin pyrophosphokinase | 6-hydroxymethyl dihydropterin + ATP => 6-hydroxymethyl-dihydropterin pyrophosphate + AMP + H+ | cytoplasm | 2.7.6.3 | 1122975.3.peg.1027 | -
5-Formethyltetrahydrofolate Cyclo-Ligase | 5-formyltetrahydrofolate(2-) + ATP => ADP + 5,10-Methenyltetrahydrofolate + phosphate | cytoplasm | 6.3.3.2 | g.29662.CDS.1570 | -
2-amino-4-hydroxy-6-hydroxymethyldihydropteridine diphosphokinase | 2-Amino-4-hydroxy-6-hydroxymethyl-7,8-dihydropteridine + ATP => 2-Amino-4-hydroxy-6-hydroxymethyl-7,8-dihydropteridine diphosphate + AMP + H+ | cytoplasm | 2.7.6.3 | 1122975.3.1027.peg | -
GTP 7, 8-8, 9-Dihydrolase | GTP + H2O => Formamidopyrimidine nucleoside triphosphate | cytoplasm | 3.5.4.16 | g.29662.CDS.705 | -
Formamidopyrimidine Nucleoside Triphosphate 7, 8-8, 9-Dihydrolase | Formamidopyrimidine nucleoside triphosphate + H2O => 2,5-Diaminopyrimidine nucleoside triphosphate + Formate + H+ | cytoplasm | 3.5.4.16 | g.29662.CDS.705 | -
GTP 7, 8-8, 9-Dihydrolase | 2,5-Diaminopyrimidine nucleoside triphosphate => 2,5-Diamino-6-(5-triphosphoryl-3,4-trihydroxy-2-oxopentyl)- amino-4-oxopyrimidine | cytoplasm | 3.5.4.16 | g.29662.CDS.705 | -
2-Amino-4-Hydroxy-6- (Erythro-1, 2, 3-Trihydroxypropyl) Dihydropteridine Triphosphate 7, 8-8, 9-Dihydrolase | 7,8-dihydroneopterin 3-triphosphate(4-) + H2O => 2,5-Diamino-6-(5-triphosphoryl-3,4-trihydroxy-2-oxopentyl)- amino-4-oxopyrimidine | cytoplasm | 3.5.4.16 | g.29662.CDS.705 | -

Subsystem: Folate metabolism